Naphthalene degradation in Nocardia huaxiensis
Subsystem of 2755382.3 (emmamglass/ProbioticsAndWomensHealth), a genome-scale metabolic model of Nocardia huaxiensis. It holds 5 reactions and 16 genes.
The model file names no subsystems; reactions are grouped by the subsystem or pathway that their identifiers have in BiGG, VMH, KEGG or MetaCyc, so a group may be only a fragment of its pathway.
The model names genes by KEGG entries, such as bul:BW21_1944. These are probably homologs, not this organism's own genes.

- (2-Naphthyl)methanol + NAD <=> 2-Naphthaldehyde + NADH + H+ in the cytosol. Alcohol:Nad+ Oxidoreductase (EC 1.1.1.1), encoded by bul:BW21_1944 or lkf:DNL43_05005 or roa:Pd630_LPD04269 or bxe:Bxe_C1266 or ncl:C5F47_08205 or scl:sce0475 or lil:LA_3354 or ret:RHE_CH00460 or nad:NCTC11293_05233 or nfa:NFA_38820 or nsr:NS506_05404 or nod:FOH10_02190 or nfa:NFA_35620 or fri:FraEuI1c_4356.
- 1-Naphthalenemethanol + NAD <=> 1-Naphthaldehyde + NADH + H+ in the cytosol. 1-Hydroxymethylnaphthalene:Nad+ Oxidoreductase (EC 1.1.1.1), encoded by bul:BW21_1944 or lkf:DNL43_05005 or roa:Pd630_LPD04269 or bxe:Bxe_C1266 or ncl:C5F47_08205 or scl:sce0475 or lil:LA_3354 or ret:RHE_CH00460 or nad:NCTC11293_05233 or nfa:NFA_38820 or nsr:NS506_05404 or nod:FOH10_02190 or nfa:NFA_35620 or fri:FraEuI1c_4356.
- m-Cresotic acid + NADH + O2 + 2 H+ => H2O + NAD + CO2 + 4-Methylcatechol in the cytosol. Salicylate,Nadh:Oxygen Oxidoreductase (1-Hydroxylating,Decarboxylating) (EC 1.14.13.1), encoded by blas:BSY18_2684 or nod:FOH10_06270.
- 3-Methylsalicylate + NADH + O2 + 2 H+ => H2O + NAD + CO2 + 3-Methylcatechol in the cytosol. Salicylate,Nadh:Oxygen Oxidoreductase (1-Hydroxylating,Decarboxylating) (EC 1.14.13.1), encoded by blas:BSY18_2684 or nod:FOH10_06270.
- 4-Hydroxymethylsalicylate + NADH + O2 + 2 H+ => 4-Hydroxymethylcatechol + H2O + NAD + CO2 in the cytosol. Salicylate,Nadh:Oxygen Oxidoreductase (1-Hydroxylating,Decarboxylating) (EC 1.14.13.1), encoded by blas:BSY18_2684 or nod:FOH10_06270.